MapMan bin: Protein modification > lipidation > Cys-linked S-acylation > group-A protein S-acyltransferase activities
Species: Glycine max
Database: MapMan bin assignment (MapMan store resource 533)
Identifier: 18.3.3.1
Parent bin: Protein modification > lipidation > Cys-linked S-acylation
Child terms with annotated genes: Protein modification > lipidation > Cys-linked S-acylation > group-A protein S-acyltransferase activities > protein S-acyltransferase (PAT1-9) (17)

Protein modification > lipidation > Cys-linked S-acylation > group-A protein S-acyltransferase activities > protein S-acyltransferase (PAT1-9) (17):
glyma.01g064300, glyma.04g198700, LOC100779696, LOC100780235, LOC100780559, LOC100788304, LOC100791866, LOC100792069, LOC100795934, LOC100796288, LOC100799812, LOC100805189, LOC100805939, LOC100810894, LOC100818705, LOC100820208, LOC102668608
